A KEGG organism pathway
Organism: Radiobacillus kanasensis (Prokaryotes > Bacteria > Bacilli > Radiobacillus)
The steps and any description are KEGG's general ones. This genome's genes are matched to them by orthology.

Reaction sequence 1
Step 1: 5-Phospho-alpha-D-ribose 1-diphosphate + L-Glutamine => 5-Phosphoribosylamine. 5-Phosphoribosylamine + Diphosphate + L-Glutamate <=> L-Glutamine + 5-Phospho-alpha-D-ribose 1-diphosphate + H2O (R01072, EC 2.4.2.14). Catalysed by amidophosphoribosyltransferase: purF (KO561_02815).
Step 2: 5-Phosphoribosylamine => 5'-Phosphoribosylglycinamide. ATP + 5-Phosphoribosylamine + Glycine <=> ADP + Orthophosphate + 5'-Phosphoribosylglycinamide (R04144, EC 6.3.4.13). Catalysed by phosphoribosylamine---glycine ligase: purD (KO561_02835).
Step 3: 5'-Phosphoribosylglycinamide => 5'-Phosphoribosyl-N-formylglycinamide. 10-Formyltetrahydrofolate + 5'-Phosphoribosylglycinamide <=> Tetrahydrofolate + 5'-Phosphoribosyl-N-formylglycinamide (R04325, EC 2.1.2.2). Catalysed by phosphoribosylglycinamide formyltransferase 1: purN (KO561_02825).
Step 4: 5'-Phosphoribosyl-N-formylglycinamide => 2-(Formamido)-N1-(5'-phosphoribosyl)acetamidine. ATP + 5'-Phosphoribosyl-N-formylglycinamide + L-Glutamine + H2O <=> ADP + Orthophosphate + 2-(Formamido)-N1-(5'-phosphoribosyl)acetamidine + L-Glutamate (R04463, EC 6.3.5.3). Catalysed by phosphoribosylformylglycinamidine synthase subunit PurS: purS (KO561_02800); phosphoribosylformylglycinamidine synthase subunit PurQ / glutaminase: purQ (KO561_02805); phosphoribosylformylglycinamidine synthase subunit PurL: purL (KO561_02810).
Step 5: 2-(Formamido)-N1-(5'-phosphoribosyl)acetamidine => Aminoimidazole ribotide. ATP + 2-(Formamido)-N1-(5'-phosphoribosyl)acetamidine <=> ADP + Orthophosphate + Aminoimidazole ribotide (R04208, EC 6.3.3.1). Catalysed by phosphoribosylformylglycinamidine cyclo-ligase: purM (KO561_02820).
Step 6: Aminoimidazole ribotide => 5-Carboxyamino-1-(5-phospho-D-ribosyl)imidazole. ATP + Aminoimidazole ribotide + HCO3- <=> ADP + Orthophosphate + 5-Carboxyamino-1-(5-phospho-D-ribosyl)imidazole (R07404, EC 6.3.4.18). Catalysed by 5-(carboxyamino)imidazole ribonucleotide synthase: purK (KO561_02785).
Step 7: 5-Carboxyamino-1-(5-phospho-D-ribosyl)imidazole <=> 1-(5-Phospho-D-ribosyl)-5-amino-4-imidazolecarboxylate (R07405, EC 5.4.99.18). Catalysed by 5-(carboxyamino)imidazole ribonucleotide mutase: purE (KO561_02780).
Step 8: 1-(5-Phospho-D-ribosyl)-5-amino-4-imidazolecarboxylate <=> 1-(5'-Phosphoribosyl)-5-amino-4-(N-succinocarboxamide)-imidazole. ATP + 1-(5-Phospho-D-ribosyl)-5-amino-4-imidazolecarboxylate + L-Aspartate <=> ADP + Orthophosphate + 1-(5'-Phosphoribosyl)-5-amino-4-(N-succinocarboxamide)-imidazole (R04591, EC 6.3.2.6). Catalysed by phosphoribosylaminoimidazole-succinocarboxamide synthase: KO561_02795.
Step 9: 1-(5'-Phosphoribosyl)-5-amino-4-(N-succinocarboxamide)-imidazole <=> 1-(5'-Phosphoribosyl)-5-amino-4-imidazolecarboxamide. 1-(5'-Phosphoribosyl)-5-amino-4-(N-succinocarboxamide)-imidazole <=> Fumarate + 1-(5'-Phosphoribosyl)-5-amino-4-imidazolecarboxamide (R04559, EC 4.3.2.2). Catalysed by adenylosuccinate lyase: purB (KO561_02790).
Step 10: 1-(5'-Phosphoribosyl)-5-amino-4-imidazolecarboxamide => 1-(5'-Phosphoribosyl)-5-formamido-4-imidazolecarboxamide. 10-Formyltetrahydrofolate + 1-(5'-Phosphoribosyl)-5-amino-4-imidazolecarboxamide <=> Tetrahydrofolate + 1-(5'-Phosphoribosyl)-5-formamido-4-imidazolecarboxamide (R04560, EC 2.1.2.3). Catalysed by phosphoribosylaminoimidazolecarboxamide formyltransferase / IMP cyclohydrolase: purH (KO561_02830).
Step 11: 1-(5'-Phosphoribosyl)-5-formamido-4-imidazolecarboxamide <=> IMP. IMP + H2O <=> 1-(5'-Phosphoribosyl)-5-formamido-4-imidazolecarboxamide (R01127, EC 3.5.4.10). Catalysed by phosphoribosylaminoimidazolecarboxamide formyltransferase / IMP cyclohydrolase: purH.

Reaction sequence 2
Step 1: IMP => Xanthosine 5'-phosphate. IMP + NAD+ + H2O <=> Xanthosine 5'-phosphate + NADH + H+ (R01130, EC 1.1.1.205). Catalysed by IMP dehydrogenase: guaB (KO561_00050).
Step 2: Xanthosine 5'-phosphate => GMP. ATP + Xanthosine 5'-phosphate + Ammonia <=> AMP + Diphosphate + GMP (R01230, EC 6.3.5.2). Catalysed by GMP synthase (glutamine-hydrolysing): guaA (KO561_02745). Alternatively: ATP + Xanthosine 5'-phosphate + L-Glutamine + H2O <=> AMP + Diphosphate + GMP + L-Glutamate (R01231, EC 6.3.5.2). Catalysed by GMP synthase (glutamine-hydrolysing): guaA.
Step 3: GMP <=> GDP. ATP + GMP <=> ADP + GDP (R00332, EC 2.7.4.8). Catalysed by guanylate kinase: gmk (KO561_08590).
Step 4: GDP <=> GTP. ATP + GDP <=> ADP + GTP (R00330, EC 2.7.4.6). Catalysed by nucleoside-diphosphate kinase: ndk (KO561_10345).

Reaction sequence 3
Step 1: IMP => N6-(1,2-Dicarboxyethyl)-AMP. GTP + IMP + L-Aspartate <=> GDP + Orthophosphate + N6-(1,2-Dicarboxyethyl)-AMP (R01135, EC 6.3.4.4). Catalysed by adenylosuccinate synthase: KO561_19880.
Step 2: N6-(1,2-Dicarboxyethyl)-AMP => AMP. N6-(1,2-Dicarboxyethyl)-AMP <=> Fumarate + AMP (R01083, EC 4.3.2.2). Catalysed by adenylosuccinate lyase: purB.
Step 3: AMP <=> ADP. ATP + AMP <=> 2 ADP (R00127, EC 2.7.4.3). Catalysed by adenylate kinase: KO561_00545.
Step 4: ADP <=> ATP. ATP + NDP <=> ADP + Nucleoside triphosphate (R00331, EC 2.7.4.6). Catalysed by nucleoside-diphosphate kinase: ndk.

Reaction sequence 4
Step 1: ADP => dADP. dADP + Thioredoxin disulfide + H2O <=> Thioredoxin + ADP (R02017, EC 1.17.4.1). Catalysed by ribonucleoside-diphosphate reductase alpha chain: nrdE (KO561_02520); ribonucleoside-diphosphate reductase beta chain: nrdF (KO561_02515).
Step 2: dADP <=> dATP. ATP + dADP <=> ADP + dATP (R01137, EC 2.7.4.6). Catalysed by nucleoside-diphosphate kinase: ndk.
Step 3: New starting compound: GDP => dGDP. dGDP + Thioredoxin disulfide + H2O <=> GDP + Thioredoxin (R02019, EC 1.17.4.1). Catalysed by ribonucleoside-diphosphate reductase alpha chain: nrdE; ribonucleoside-diphosphate reductase beta chain: nrdF.
Step 4: dGDP <=> dGTP. ATP + dGDP <=> ADP + dGTP (R01857, EC 2.7.4.6). Catalysed by nucleoside-diphosphate kinase: ndk.
Step 5: New starting compound: CDP => dCDP. dCDP + Thioredoxin disulfide + H2O <=> Thioredoxin + CDP (R02024, EC 1.17.4.1). Catalysed by ribonucleoside-diphosphate reductase alpha chain: nrdE; ribonucleoside-diphosphate reductase beta chain: nrdF.
Step 6: dCDP => dCTP. ATP + dCDP <=> ADP + dCTP (R02326, EC 2.7.4.6). Catalysed by nucleoside-diphosphate kinase: ndk.
Step 7: New starting compound: UDP => dUDP. dUDP + Thioredoxin disulfide + H2O <=> Thioredoxin + UDP (R02018, EC 1.17.4.1). Catalysed by ribonucleoside-diphosphate reductase alpha chain: nrdE; ribonucleoside-diphosphate reductase beta chain: nrdF.
Step 8: dUDP => dUTP. ATP + dUDP <=> ADP + dUTP (R02331, EC 2.7.4.6). Catalysed by nucleoside-diphosphate kinase: ndk.

Reaction sequence 5 (genes listed for only part of it)
Step 1: AMP => IMP. Reaction R00181. No gene is listed for this step.
Step 2: IMP => Inosine. IMP + H2O <=> Inosine + Orthophosphate (R01126, EC 3.1.3.5). Catalysed by 5'-nucleotidase: KO561_09825; 5'/3'-nucleotidase: surE (KO561_03885).
Step 3: From the substrate of step 1: AMP => Adenosine. AMP + H2O <=> Adenosine + Orthophosphate (R00183, EC 3.1.3.5). Catalysed by 5'-nucleotidase: KO561_09825; 5'/3'-nucleotidase: surE.
Step 4: Adenosine => Inosine. Adenosine + H2O <=> Inosine + Ammonia (R01560, EC 3.5.4.4). Catalysed by purine-nucleoside/S-methyl-5'-thioadenosine phosphorylase / adenosine deaminase: pgeF (KO561_08480).
Step 5: Inosine <=> Hypoxanthine. Inosine + Orthophosphate <=> Hypoxanthine + alpha-D-Ribose 1-phosphate (R01863, EC 2.4.2.1). Catalysed by purine-nucleoside phosphorylase: KO561_10675; purine-nucleoside phosphorylase: deoD (KO561_13465); purine-nucleoside/S-methyl-5'-thioadenosine phosphorylase / adenosine deaminase: pgeF.
Step 6: Hypoxanthine => Xanthine. Reaction R01768 or R01769. No gene is listed for this step.
Step 7: Xanthine => Urate. Reaction R02103 or R02107. No gene is listed for this step.

Reaction sequence 6 (genes listed for only part of it)
Step 1: GMP => Guanosine. GMP + H2O <=> Guanosine + Orthophosphate (R01227, EC 3.1.3.5). Catalysed by 5'-nucleotidase: KO561_09825; 5'/3'-nucleotidase: surE.
Step 2: Guanosine <=> Guanine. Guanosine + Orthophosphate <=> Guanine + alpha-D-Ribose 1-phosphate (R02147, EC 2.4.2.1). Catalysed by purine-nucleoside phosphorylase: KO561_10675; purine-nucleoside phosphorylase: deoD; purine-nucleoside/S-methyl-5'-thioadenosine phosphorylase / adenosine deaminase: pgeF.
Step 3: Guanine => Xanthine. Reaction R01676. No gene is listed for this step.
Step 4: Xanthine => Urate. Reaction R02103 or R02107. No gene is listed for this step.

Further reactions
  D-Ribose 5-phosphate => 5-Phospho-alpha-D-ribose 1-diphosphate. ATP + D-Ribose 5-phosphate <=> AMP + 5-Phospho-alpha-D-ribose 1-diphosphate (R01049, EC 2.7.6.1). Catalysed by ribose-phosphate pyrophosphokinase: KO561_16225, KO561_20180.
  1-(5'-Phosphoribosyl)-5-amino-4-imidazolecarboxamide <=> 5-Amino-4-imidazolecarboxyamide. 1-(5'-Phosphoribosyl)-5-amino-4-imidazolecarboxamide + Diphosphate <=> 5-Amino-4-imidazolecarboxyamide + 5-Phospho-alpha-D-ribose 1-diphosphate (R04378, EC 2.4.2.7). Catalysed by adenine phosphoribosyltransferase: KO561_11765.
  Adenine => Hypoxanthine. Adenine + H2O <=> Hypoxanthine + Ammonia (R01244, EC 3.5.4.2). Catalysed by adenine deaminase: KO561_02845.
  Hypoxanthine => IMP. IMP + Diphosphate <=> Hypoxanthine + 5-Phospho-alpha-D-ribose 1-diphosphate (R01132, EC 2.4.2.8). Catalysed by hypoxanthine phosphoribosyltransferase: hpt (KO561_20310).
  Adenine <=> Deoxyadenosine. Deoxyadenosine + Orthophosphate <=> Adenine + 2-Deoxy-D-ribose 1-phosphate (R02557, EC 2.4.2.1). Catalysed by purine-nucleoside phosphorylase: KO561_10675; purine-nucleoside phosphorylase: deoD.
  Deoxyadenosine => dAMP. ATP + Deoxyadenosine <=> ADP + dAMP (R02089, EC 2.7.1.76). Catalysed by deoxyadenosine/deoxycytidine kinase: KO561_00105.
  dAMP <=> dADP. ATP + dAMP <=> ADP + dADP (R01547, EC 2.7.4.3). Catalysed by adenylate kinase: KO561_00545.
  dAMP <=> Deoxyadenosine. dAMP + H2O <=> Deoxyadenosine + Orthophosphate (R02088, EC 3.1.3.5). Catalysed by 5'-nucleotidase: KO561_09825; 5'/3'-nucleotidase: surE.
  Deoxyinosine <=> Hypoxanthine. Deoxyinosine + Orthophosphate <=> Hypoxanthine + 2-Deoxy-D-ribose 1-phosphate (R02748, EC 2.4.2.1). Catalysed by purine-nucleoside phosphorylase: KO561_10675; purine-nucleoside phosphorylase: deoD.
  AMP <=> Adenine. AMP + Diphosphate <=> Adenine + 5-Phospho-alpha-D-ribose 1-diphosphate (R00190, EC 2.4.2.7). Catalysed by adenine phosphoribosyltransferase: KO561_11765.
  Adenosine <=> Adenine. Adenosine + Orthophosphate <=> Adenine + alpha-D-Ribose 1-phosphate (R01561, EC 2.4.2.1). Catalysed by purine-nucleoside phosphorylase: KO561_10675; purine-nucleoside phosphorylase: deoD; purine-nucleoside/S-methyl-5'-thioadenosine phosphorylase / adenosine deaminase: pgeF.
  Xanthine => Xanthosine 5'-phosphate. Xanthosine 5'-phosphate + Diphosphate <=> Xanthine + 5-Phospho-alpha-D-ribose 1-diphosphate (R02142, EC 2.4.2.8). Catalysed by hypoxanthine phosphoribosyltransferase: hpt.
  Xanthosine 5'-phosphate => Xanthosine. Xanthosine 5'-phosphate + H2O <=> Xanthosine + Orthophosphate (R02719, EC 3.1.3.5). Catalysed by 5'-nucleotidase: KO561_09825; 5'/3'-nucleotidase: surE.
  Xanthosine <=> Xanthine. Xanthosine + Orthophosphate <=> Xanthine + alpha-D-Ribose 1-phosphate (R02297, EC 2.4.2.1). Catalysed by purine-nucleoside phosphorylase: KO561_10675; purine-nucleoside phosphorylase: deoD.
  GMP => IMP. IMP + Ammonia + NADP+ <=> GMP + NADPH + H+ (R01134, EC 1.7.1.7). Catalysed by GMP reductase: guaC (KO561_14240).
  Guanine => GMP. GMP + Diphosphate <=> Guanine + 5-Phospho-alpha-D-ribose 1-diphosphate (R01229, EC 2.4.2.8). Catalysed by hypoxanthine phosphoribosyltransferase: hpt.
  dGTP => dGMP. dGTP + H2O <=> dGMP + Diphosphate (R01855, EC 3.6.1.-). Catalysed by XTP/dITP diphosphohydrolase: KO561_12190.
  dGMP <=> Deoxyguanosine. dGMP + H2O <=> Deoxyguanosine + Orthophosphate (R01968, EC 3.1.3.5). Catalysed by 5'-nucleotidase: KO561_09825; 5'/3'-nucleotidase: surE.
  Deoxyguanosine <=> dGMP. ATP + Deoxyguanosine <=> ADP + dGMP (R01967, EC 2.7.1.113). Catalysed by deoxyguanosine kinase: KO561_00110.
  dGMP <=> dGDP. ATP + dGMP <=> ADP + dGDP (R02090, EC 2.7.4.8). Catalysed by guanylate kinase: gmk.
  N6-Succino-2-amino-2'-deoxyadenylate => dZMP. N6-Succino-2-amino-2'-deoxyadenylate <=> dZMP + Fumarate (R12851, EC 4.3.2.2). Catalysed by adenylosuccinate lyase: purB.
  dZMP => dZDP. dZMP + ATP <=> dZDP + ADP (R12852, EC 2.7.4.8). Catalysed by guanylate kinase: gmk.
  dZDP => dZTP. dZDP + ATP <=> dZTP + ADP (R12853, EC 2.7.4.6). Catalysed by nucleoside-diphosphate kinase: ndk.
  Deoxyguanosine <=> Guanine. Deoxyguanosine + Orthophosphate <=> Guanine + 2-Deoxy-D-ribose 1-phosphate (R01969, EC 2.4.2.1). Catalysed by purine-nucleoside phosphorylase: KO561_10675; purine-nucleoside phosphorylase: deoD.
  GTP => Guanosine 3'-diphosphate 5'-triphosphate. ATP + GTP <=> AMP + Guanosine 3'-diphosphate 5'-triphosphate (R00429, EC 2.7.6.5). Catalysed by GTP diphosphokinase / guanosine-3',5'-bis(diphosphate) 3'-diphosphatase: KO561_11760; GTP pyrophosphokinase: KO561_06475, KO561_06760.
  Guanosine 3'-diphosphate 5'-triphosphate <=> Guanosine 3',5'-bis(diphosphate). Guanosine 3'-diphosphate 5'-triphosphate + H2O <=> Guanosine 3',5'-bis(diphosphate) + Orthophosphate (R03409, EC 3.6.1.11, 3.6.1.40). Catalysed by exopolyphosphatase / guanosine-5'-triphosphate,3'-diphosphate pyrophosphatase: KO561_13540.
  Guanosine 3',5'-bis(diphosphate) <=> GDP. Guanosine 3',5'-bis(diphosphate) + H2O <=> GDP + Diphosphate (R00336, EC 3.1.7.2). Catalysed by GTP diphosphokinase / guanosine-3',5'-bis(diphosphate) 3'-diphosphatase: KO561_11760.
  ITP => IDP. ITP + H2O <=> IDP + Orthophosphate (R00719, EC 3.6.1.73). Catalysed by inosine/xanthosine triphosphatase: KO561_13110.
  IDP <=> ITP. ATP + IDP <=> ADP + ITP (R00722, EC 2.7.4.6). Catalysed by nucleoside-diphosphate kinase: ndk.
  ITP => IMP. ITP + H2O <=> IMP + Diphosphate (R00720, EC 3.6.1.66). Catalysed by XTP/dITP diphosphohydrolase: KO561_12190.
  ADP-ribose => D-Ribose 5-phosphate. ADP-ribose + H2O <=> AMP + D-Ribose 5-phosphate (R01054, EC 3.6.1.13, 3.6.1.-). Catalysed by ADP-ribose diphosphatase: KO561_10710.
  alpha-D-Ribose 1-phosphate <=> D-Ribose 5-phosphate (R01057, EC 5.4.2.2, 5.4.2.7). Catalysed by phosphoglucomutase: KO561_17750; phosphopentomutase: KO561_04630, deoB (KO561_10680).
  XTP => Xanthosine 5'-phosphate. XTP + H2O <=> Xanthosine 5'-phosphate + Diphosphate (R02720, EC 3.6.1.66). Catalysed by XTP/dITP diphosphohydrolase: KO561_12190.
  dIDP <=> dITP. ATP + dIDP <=> ADP + dITP (R03530, EC 2.7.4.6). Catalysed by nucleoside-diphosphate kinase: ndk.
  dITP => 2'-Deoxyinosine 5'-phosphate. dITP + H2O <=> 2'-Deoxyinosine 5'-phosphate + Diphosphate (R03531, EC 3.6.1.66). Catalysed by XTP/dITP diphosphohydrolase: KO561_12190.
  2',3'-Cyclic AMP => 3'-AMP. 2',3'-Cyclic AMP + H2O <=> 3'-AMP (R03537, EC 3.1.4.16). Catalysed by 2',3'-cyclic-nucleotide 2'-phosphodiesterase / 3'-nucleotidase: KO561_18110; 2',3'-cyclic-nucleotide 2'-phosphodiesterase: KO561_09275.
  3'-AMP => Adenosine. 3'-AMP + H2O <=> Adenosine + Orthophosphate (R01562, EC 3.1.3.6). Catalysed by 2',3'-cyclic-nucleotide 2'-phosphodiesterase / 3'-nucleotidase: KO561_18110; 5'/3'-nucleotidase: surE.
  2',3'-Cyclic GMP => Guanosine 3'-phosphate. 2',3'-Cyclic GMP + H2O <=> Guanosine 3'-phosphate (R05135, EC 3.1.4.16). Catalysed by 2',3'-cyclic-nucleotide 2'-phosphodiesterase / 3'-nucleotidase: KO561_18110; 2',3'-cyclic-nucleotide 2'-phosphodiesterase: KO561_09275.
  Guanosine 3'-phosphate => Guanosine. Guanosine 3'-phosphate + H2O <=> Guanosine + Orthophosphate (R02148, EC 3.1.3.6). Catalysed by 2',3'-cyclic-nucleotide 2'-phosphodiesterase / 3'-nucleotidase: KO561_18110; 5'/3'-nucleotidase: surE.
  Sulfate => Adenylyl sulfate. ATP + Sulfate <=> Diphosphate + Adenylyl sulfate (R00529, EC 2.7.7.4). Catalysed by sulfate adenylyltransferase: sat (KO561_12635).
  Adenylyl sulfate => 3'-Phosphoadenylyl sulfate. ATP + Adenylyl sulfate <=> ADP + 3'-Phosphoadenylyl sulfate (R00509, EC 2.7.1.25). Catalysed by adenylylsulfate kinase: cysC (KO561_12630).

This pathway is Purine metabolism - Radiobacillus kanasensis.
KEGG pathway rax00230
Class: Metabolism > Nucleotide metabolism

Modules complete in this genome
  De novo purine biosynthesis, PRPP + glutamine => IMP (M00048)
  Adenine ribonucleotide biosynthesis, IMP => ADP,ATP (M00049)
  Guanine ribonucleotide biosynthesis, IMP => GDP,GTP (M00050)
  Deoxyribonucleotide biosynthesis, ADP/GDP/CDP/UDP => dATP/dGTP/dCTP/dUTP (M00053)
  PRPP biosynthesis, ribose-5P => PRPP (M00005)
